# Protein translocation > chloroplast > thylakoid membrane Sec1 translocation system > component SecE1

Organism: Cucumis sativus
Source: MapMan bin assignment (MapMan store resource 536)

Genes assigned to this bin (1):
- csav3_3g013300

Identifier: 23.1.5.3
Parent bin: Protein translocation > chloroplast > thylakoid membrane Sec1 translocation system
